Glycerol degradation via glycerol kinase pathway in Paraclostridium bifermentans

Class: Polyol metabolism. Proteins placed by automatic annotation (unreviewed entries).

Sub-pathway: sn-glycerol 3-phosphate from glycerol
Step 1 of 1: glycerol kinase (EC 2.7.1.30). Genes: glpK (D4A35_12650, A0A5P3XH42), glpK (D4A35_15585, A0A5P3XIV9)
  glycerol + ATP = sn-glycerol 3-phosphate + ADP + H(+) [RHEA:21644]
